LOC101511722 targets
Cicer arietinum, PlantRegMap

Product: transcription factor MYB1R1-like
Method: promoter scan with the factor's binding motif, no further support

Genes with the motif in their promoter (205):
LOC101488246 LOC101488679 LOC101488761 LOC101488866 LOC101489405 LOC101489657 LOC101489697 LOC101489707 LOC101489838 LOC101490102 LOC101490242 LOC101490283 LOC101490350 LOC101490604 LOC101490762 LOC101490913 LOC101490977 LOC101490992 LOC101491031 LOC101491052 LOC101491097 LOC101491393 LOC101491516 LOC101491631 LOC101491761
LOC101491933 LOC101492254 LOC101492445 LOC101492758 LOC101493139 LOC101493496 LOC101493538 LOC101493566 LOC101493801 LOC101494008 LOC101494055 LOC101494220 LOC101494440 LOC101494731 LOC101494748 LOC101494984 LOC101495006 LOC101495189 LOC101495232 LOC101495328 LOC101495505 LOC101495783 LOC101496138 LOC101496269 LOC101496294
LOC101496427 LOC101496624 LOC101496643 LOC101496656 LOC101496671 LOC101496702 LOC101496778 LOC101497032 LOC101497079 LOC101497097 LOC101497245 LOC101497263 LOC101497301 LOC101497569 LOC101497678 LOC101497796 LOC101497809 LOC101497827 LOC101497841 LOC101498019 LOC101498134 LOC101498202 LOC101498703 LOC101499103 LOC101499132
LOC101499162 LOC101499323 LOC101499489 LOC101499615 LOC101499799 LOC101500117 LOC101500446 LOC101500523 LOC101501047 LOC101501214 LOC101501387 LOC101501703 LOC101501793 LOC101502276 LOC101502310 LOC101502355 LOC101502512 LOC101502831 LOC101503274 LOC101503494 LOC101503578 LOC101503679 LOC101503700 LOC101503894 LOC101503977
LOC101504438 LOC101504588 LOC101504671 LOC101504918 LOC101505099 LOC101505255 LOC101505563 LOC101505621 LOC101505988 LOC101506277 LOC101506616 LOC101506921 LOC101506924 LOC101507002 LOC101507055 LOC101507366 LOC101507378 LOC101507826 LOC101507847 LOC101508004 LOC101508072 LOC101508087 LOC101508289 LOC101508390 LOC101508812
LOC101508928 LOC101509316 LOC101509380 LOC101509427 LOC101509734 LOC101509750 LOC101509925 LOC101510047 LOC101510059 LOC101510098 LOC101510162 LOC101510169 LOC101510175 LOC101510232 LOC101510453 LOC101510469 LOC101510525 LOC101510571 LOC101510694 LOC101511160 LOC101511252 LOC101511910 LOC101512112 LOC101512446 LOC101512505
LOC101512634 LOC101512658 LOC101512665 LOC101512825 LOC101512876 LOC101512902 LOC101513035 LOC101513095 LOC101513203 LOC101513323 LOC101513329 LOC101513567 LOC101513653 LOC101513666 LOC101513880 LOC101513898 LOC101513983 LOC101514025 LOC101514212 LOC101514262 LOC101514349 LOC101514477 LOC101514482 LOC101514496 LOC101514533
LOC101514651 LOC101514935 LOC101515035 LOC101515054 LOC101515159 LOC101515491 LOC101515509 LOC101515514 LOC101515530 LOC101515696 LOC105851136 LOC105851148 LOC105851299 LOC105851545 LOC105851782 LOC105851791 LOC105851874 LOC105852101 LOC105852102 LOC105852289 LOC105852327 LOC105852371 LOC105852386 LOC105852428 LOC105852553
LOC105852563 TRNAA-UGC TRNAP-CGG UGT73F6 UGT73P7
